Pathway: Citrate cycle (TCA cycle) - Bombella sp. ESL0368
KEGG pathway bob00020
Organism: Bombella sp. ESL0368 (Prokaryotes > Bacteria > Alphaproteobacteria > Bombella)
The steps and any description are KEGG's general ones. This genome's genes are matched to them by orthology.
Class: Metabolism > Carbohydrate metabolism

The citrate cycle (TCA cycle, Krebs cycle) is an important aerobic pathway for the final steps of the oxidation of carbohydrates and fatty acids. The cycle starts with acetyl-CoA, the activated form of acetate, derived from glycolysis and pyruvate oxidation for carbohydrates and from beta oxidation of fatty acids. The two-carbon acetyl group in acetyl-CoA is transferred to the four-carbon compound of oxaloacetate to form the six-carbon compound of citrate. In a series of reactions two carbons in citrate are oxidized to CO2 and the reaction pathway supplies NADH for use in the oxidative phosphorylation and other metabolic processes. The pathway also supplies important precursor metabolites including 2-oxoglutarate. At the end of the cycle the remaining four-carbon part is transformed back to oxaloacetate. According to the genome sequence data, many organisms seem to lack genes for the full cycle, but contain genes for specific segments.

Citrate cycle, first carbon oxidation, oxaloacetate => 2-oxoglutarate (module M00010, complete in this genome):
1) Oxaloacetate + Acetyl-CoA <=> Citrate. Citrate + CoA <=> Acetyl-CoA + H2O + Oxaloacetate (R00351, EC 2.3.3.1). Catalysed by citrate synthase: GN304_02725.
2) Citrate <=> Isocitrate. Citrate <=> cis-Aconitate + H2O (R01325, EC 4.2.1.3). Catalysed by aconitate hydratase: acnA (GN304_02730). Then: Isocitrate <=> cis-Aconitate + H2O (R01900, EC 4.2.1.3). Catalysed by aconitate hydratase: acnA. Alternatively: Citrate <=> Isocitrate (R01324, EC 4.2.1.3). Catalysed by aconitate hydratase: acnA.
3) Isocitrate <=> 2-Oxoglutarate. Isocitrate + NAD+ <=> 2-Oxoglutarate + CO2 + NADH + H+ (R00709, EC 1.1.1.41). Catalysed by isocitrate dehydrogenase (NAD+): GN304_02720.

Pyruvate oxidation, pyruvate => acetyl-CoA (module M00307, complete in this genome):
1) Pyruvate + Thiamin diphosphate => 2-(alpha-Hydroxyethyl)thiamine diphosphate. Pyruvate + Thiamin diphosphate <=> 2-(alpha-Hydroxyethyl)thiamine diphosphate + CO2 (R00014, EC 1.2.4.1). Catalysed by pyruvate dehydrogenase E1 component subunit alpha: pdhA (GN304_04065); pyruvate dehydrogenase E1 component subunit beta: GN304_04070.
2) 2-(alpha-Hydroxyethyl)thiamine diphosphate + Enzyme N6-(lipoyl)lysine <=> [Dihydrolipoyllysine-residue acetyltransferase] S-acetyldihydrolipoyllysine + Thiamin diphosphate (R03270, EC 1.2.4.1). Catalysed by pyruvate dehydrogenase E1 component subunit alpha: pdhA; pyruvate dehydrogenase E1 component subunit beta: GN304_04070.
3) [Dihydrolipoyllysine-residue acetyltransferase] S-acetyldihydrolipoyllysine <=> Acetyl-CoA + Enzyme N6-(dihydrolipoyl)lysine. Acetyl-CoA + Enzyme N6-(dihydrolipoyl)lysine <=> CoA + [Dihydrolipoyllysine-residue acetyltransferase] S-acetyldihydrolipoyllysine (R02569, EC 2.3.1.12). Catalysed by pyruvate dehydrogenase E2 component (dihydrolipoyllysine-residue acetyltransferase): GN304_04075.
  Alternative to steps 1-3: Pyruvate => Acetyl-CoA. Pyruvate + CoA + NAD+ <=> Acetyl-CoA + CO2 + NADH + H+ (R00209, EC 1.2.1.104). Catalysed by pyruvate dehydrogenase E1 component subunit alpha: pdhA; pyruvate dehydrogenase E1 component subunit beta: GN304_04070; dihydrolipoyl dehydrogenase: lpdA (GN304_04080); pyruvate dehydrogenase E2 component (dihydrolipoyllysine-residue acetyltransferase): GN304_04075.
4) Enzyme N6-(dihydrolipoyl)lysine <=> Enzyme N6-(lipoyl)lysine. Enzyme N6-(dihydrolipoyl)lysine + NAD+ <=> Enzyme N6-(lipoyl)lysine + NADH + H+ (R07618, EC 1.8.1.4). Catalysed by dihydrolipoyl dehydrogenase: lpdA.

Citrate cycle (TCA cycle, Krebs cycle) (module M00009, partly present):
1) Acetyl-CoA + Oxaloacetate <=> Citrate. Reaction R00351 (GN304_02725), as in step 1 of module M00010.
2) Citrate <=> Isocitrate. Reaction R01325 (acnA), as in step 2 of module M00010. Then: Reaction R01900 (acnA), as in step 2 of module M00010. Alternatively: Reaction R01324 (acnA), as in step 2 of module M00010.
3) Isocitrate <=> 2-Oxoglutarate. Reaction R00709 (GN304_02720), as in step 3 of module M00010.
4) 2-Oxoglutarate + Enzyme N6-(lipoyl)lysine => [Dihydrolipoyllysine-residue succinyltransferase] S-succinyldihydrolipoyllysine. 2-Oxoglutarate + Thiamin diphosphate <=> 3-Carboxy-1-hydroxypropyl-ThPP + CO2 (R00621, EC 1.2.4.2). Catalysed by 2-oxoglutarate dehydrogenase E1 component: GN304_01285. Then: 3-Carboxy-1-hydroxypropyl-ThPP + Enzyme N6-(lipoyl)lysine <=> [Dihydrolipoyllysine-residue succinyltransferase] S-succinyldihydrolipoyllysine + Thiamin diphosphate (R03316, EC 1.2.4.2). Catalysed by 2-oxoglutarate dehydrogenase E1 component: GN304_01285. Alternatively: 2-Oxoglutarate + Enzyme N6-(lipoyl)lysine <=> [Dihydrolipoyllysine-residue succinyltransferase] S-succinyldihydrolipoyllysine + CO2 (R01700, EC 1.2.4.2). Catalysed by 2-oxoglutarate dehydrogenase E1 component: GN304_01285.
5) [Dihydrolipoyllysine-residue succinyltransferase] S-succinyldihydrolipoyllysine <=> Succinyl-CoA + Enzyme N6-(dihydrolipoyl)lysine. Succinyl-CoA + Enzyme N6-(dihydrolipoyl)lysine <=> CoA + [Dihydrolipoyllysine-residue succinyltransferase] S-succinyldihydrolipoyllysine (R02570, EC 2.3.1.61). Catalysed by 2-oxoglutarate dehydrogenase E2 component (dihydrolipoamide succinyltransferase): sucB (GN304_00030).
6) Enzyme N6-(dihydrolipoyl)lysine <=> Enzyme N6-(lipoyl)lysine. Reaction R07618 (lpdA), as in step 4 of module M00307.
7) Succinyl-CoA <=> Succinate. Reaction R00405 or R00432 or R00727 or R10343. No gene is listed for this step.
8) Succinate <=> Fumarate. Reaction R02164. No gene is listed for this step.
9) Fumarate <=> (S)-Malate. (S)-Malate <=> Fumarate + H2O (R01082, EC 4.2.1.2). Catalysed by fumarate hydratase, class II: fumC (GN304_02350).
10) (S)-Malate => Oxaloacetate. Reaction R00342 or R00361. No gene is listed for this step.

Modules complete in this genome:
  Citrate cycle, first carbon oxidation, oxaloacetate => 2-oxoglutarate (M00010)
  Pyruvate oxidation, pyruvate => acetyl-CoA (M00307)
